Organism: Canis lupus familiaris

Ligands in cell-cell communication lists:
1. CADM1: listed by ConnectomeDB2025; inferred from the human pair; PMID 22703826
2. CADM3: listed by ConnectomeDB2025; inferred from the human pair; PMID 15741237
3. NECTIN1: listed by ConnectomeDB2025; inferred from the human pair; PMID 11544254, 12011057
4. PVR: listed by ConnectomeDB2025; inferred from the human pair; PMID 12011057

Receptor: NECTIN3